UMP biosynthesis via de novo pathway in Anaerobiospirillum thomasii

Class: Pyrimidine metabolism. Proteins placed by automatic annotation (unreviewed entries).

Sub-pathway: (S)-dihydroorotate from bicarbonate
Step 1 of 3: carbamoyl-phosphate synthase (glutamine-hydrolyzing) (EC 6.3.5.5); glutaminase (EC 3.5.1.2). Genes: carA (NCTC13093_02413, A0A2X0V941)
  hydrogencarbonate + L-glutamine + 2 ATP + H2O = carbamoyl phosphate + L-glutamate + 2 ADP + phosphate + 2 H(+) [RHEA:18633]
  L-glutamine + H2O = L-glutamate + NH4(+) [RHEA:15889]
Step 1 of 3: carbamoyl-phosphate synthase (glutamine-hydrolyzing) (EC 6.3.5.5); carbamoyl-phosphate synthase (ammonia) (EC 6.3.4.16). Genes: carB (NCTC13093_02414, A0A2X0V5U1)
  hydrogencarbonate + L-glutamine + 2 ATP + H2O = carbamoyl phosphate + L-glutamate + 2 ADP + phosphate + 2 H(+) [RHEA:18633]
  hydrogencarbonate + NH4(+) + 2 ATP = carbamoyl phosphate + 2 ADP + phosphate + 2 H(+) [RHEA:18029]
Step 2 of 3: aspartate carbamoyltransferase (EC 2.1.3.2). Genes: pyrB (NCTC13093_00705, A0A2X0WG28)
  carbamoyl phosphate + L-aspartate = N-carbamoyl-L-aspartate + phosphate + H(+) [RHEA:20013]

Sub-pathway: orotate from (S)-dihydroorotate (quinone route)
Step 1 of 1: dihydroorotate dehydrogenase (quinone) (EC 1.3.5.2). Genes: pyrD (NCTC13093_01845, A0A2X0VRN3)
  (S)-dihydroorotate + a quinone = orotate + a quinol [RHEA:30187]

Sub-pathway: UMP from orotate
Step 1 of 2: orotate phosphoribosyltransferase (EC 2.4.2.10). Genes: pyrE (NCTC13093_00644, A0A2X0VII3)
  orotidine 5'-phosphate + diphosphate = orotate + 5-phospho-alpha-D-ribose 1-diphosphate [RHEA:10380]
Step 2 of 2: orotidine-5'-phosphate decarboxylase (EC 4.1.1.23). Genes: pyrF (NCTC13093_02346, A0A2X0V1P4)
  orotidine 5'-phosphate + H(+) = UMP + CO2 [RHEA:11596]
